MapMan bin: Lipid metabolism > glycerolipid biosynthesis > phosphatidylserine > base-exchange pathway > base-exchange-type phosphatidylserine synthase
Species: Amborella trichopoda
Database: MapMan bin assignment (PLAZA 5.0)
Identifier: 5.2.6.1.1
Parent bin: Lipid metabolism > glycerolipid biosynthesis > phosphatidylserine > base-exchange pathway

Genes assigned to this bin (1):
- ATR0691G123
